Gut microbiome atlas model msp_0217: Vitamin B6 metabolism
Organism: Bacteroides ndongoniae (metagenomic species pangenome msp_0217)
8 reactions.
The model file names no subsystems; reactions are grouped by the subsystem or pathway that their identifiers have in BiGG, VMH, KEGG or MetaCyc, so a group may be only a fragment of its pathway.

1. ATP:pyridoxal 5'-phosphotransferase (rxn00124), EC 2.7.1.35
   ATP + Pyridoxal → ADP + Pyridoxal phosphate  (cytosol)

2. Pyridoxine:NADP+ 4-oxidoreductase (rxn01249), EC 1.1.1.65
   NADPH + H+ + Pyridoxal → NADP + Pyridoxol  (cytosol)

3. 4-phospho-D-erythronate:NAD+ 2-oxidoreductase (rxn02939), EC 1.1.1.290
   NAD + 4-Phosphoerythronate ⇌ NADH + H+ + 2-Oxo-3-hydroxy-4-phosphobutanoate  (cytosol)

4. O-Phospho-4-hydroxy-L-threonine:2-oxoglutarate aminotransferase (rxn03445), EC 2.6.1.52
   2-Oxoglutarate + 4-(Phosphonooxy)-threonine ⇌ L-Glutamate + 2-Oxo-3-hydroxy-4-phosphobutanoate  (cytosol)

5. O-Phospho-4-hydroxy-L-threonine phospho-lyase (adding water) (rxn03446), EC 4.2.3.1
   H2O + 4-(Phosphonooxy)-threonine → Phosphate + H+ + 4-Hydroxy-L-threonine  (cytosol)

6. NAD-dependent threonine 4-phosphate dehydrogenase (rxn03951), EC 1.1.1.262
   NAD + 4-(Phosphonooxy)-threonine ⇌ NADH + H+ + 2-Amino-3-oxo-4-phosphonooxybutyrate  (cytosol)

7. rxn05116
   H+ + 2-Amino-3-oxo-4-phosphonooxybutyrate → CO2 + 3-Amino-2-oxopropyl phosphate  (cytosol)

8. pyridoxine 5'-phosphate synthase (rxn04070), EC 2.6.99.2
   1-deoxy-D-xylulose5-phosphate + 3-Amino-2-oxopropyl phosphate → 2 H2O + Phosphate + 2 H+ + Pyridoxine phosphate  (cytosol)